Sulfitobacter sp. W027
======================

Carbohydrate-active enzymes of this genome, by CAZy family (locus or protein name [GenBank protein]).
Taxonomy ID: 2867025
Lineage: cellular organisms; Bacteria; Pseudomonadati; Pseudomonadota; Alphaproteobacteria; Rhodobacterales; Roseobacteraceae; Sulfitobacter; unclassified Sulfitobacter
Glycoside Hydrolases (GH) in 20 proteins; GlycosylTransferases (GT) in 56 proteins; Carbohydrate Esterases (CE) in 3 proteins; Carbohydrate-Binding Modules (CBM) in 2 proteins

GH3 (1): K3759_08485 (NagZ) [UWR32011.1]
GH15 (1): K3759_17705 [UWR35487.1]
GH23 (5): K3759_13110 [UWR32881.1]; K3759_06685 [UWR35101.1]; K3759_09265 [UWR35122.1]; K3759_15815 [UWR33384.1]; K3759_04175 [UWR34302.1]
GH25 (1): K3759_14060 [UWR33056.1]
GH39 (1): K3759_09895 [UWR32279.1]
GH102 (1): K3759_00475 [UWR35177.1]
GH103 (4): K3759_12655 [UWR32790.1]; K3759_10225 [UWR35131.1]; K3759_15725 [UWR33367.1]; K3759_16195 [UWR33455.1]
GH108 (1): K3759_08750 [UWR32063.1]
GH113 (1): K3759_06555 (fragment) [UWR34747.1]
GH186 (1): K3759_17895 [UWR35523.1]
GHnc (3): K3759_12685 [UWR32796.1]; K3759_02870 [UWR34055.1]; K3759_02060 [UWR33905.1]
GT1 (2): K3759_06480 [UWR34732.1]; K3759_06500 [UWR34736.1]
GT2 (19): K3759_12985 [UWR32856.1]; K3759_11210 [UWR32524.1]; K3759_09950 [UWR32289.1]; K3759_11570 [UWR32586.1]; K3759_17885 (MdoH) [UWR35521.1]; K3759_20175 [UWR35842.1]; K3759_05060 [UWR34465.1]; K3759_07630 [UWR34952.1]; K3759_00130 [UWR33540.1]; K3759_05105 [UWR34472.1]; K3759_18770 [UWR35733.1]; K3759_17825 [UWR35509.1]; K3759_20010 [UWR35860.1]; K3759_05080 [UWR34469.1]; K3759_14440 [UWR33126.1]; K3759_20115 [UWR35830.1]; K3759_18765 [UWR35732.1]; K3759_20040 [UWR35866.1]; K3759_05450 [UWR34538.1]
GT4 (13): K3759_09945 [UWR32288.1]; K3759_11580 [UWR32588.1]; K3759_11565 [UWR32585.1]; K3759_09935 [UWR32286.1]; K3759_18740 [UWR35727.1]; K3759_01355 [UWR33773.1]; K3759_00115 [UWR33537.1]; K3759_18755 [UWR35730.1]; K3759_18565 (fragment) [UWR35695.1]; K3759_05805 [UWR34608.1]; K3759_05110 [UWR34473.1]; K3759_06495 [UWR34735.1]; K3759_06490 (fragment) [UWR34734.1]
GT14 (2): K3759_00105 [UWR33535.1]; K3759_01645 [UWR33825.1]
GT19 (1): K3759_06775 (LpxB) [UWR34790.1]
GT20 (1): K3759_17725 [UWR35491.1]
GT25 (1): K3759_02105 [UWR33913.1]
GT26 (1): K3759_05065 [UWR34466.1]
GT28 (1): K3759_05575 [UWR34562.1]
GT30 (2): K3759_01925 [UWR33879.1]; K3759_05810 [UWR34609.1]
GT51 (3): K3759_06310 [UWR34702.1]; K3759_01305 (MtgA) [UWR33763.1]; K3759_01685 [UWR33832.1]
GT70 (1): K3759_18600 [UWR35702.1]
GT107+GT107 (1): K3759_10920 (fragment) [UWR32469.1]
GT119 (2): K3759_14745 (RodA) [UWR33185.1]; K3759_05570 (FtsW) [UWR34561.1]
GTnc (6): K3759_11575 [UWR32587.1]; K3759_08805 [UWR32074.1]; K3759_20090 [UWR35825.1]; K3759_08815 [UWR35118.1]; K3759_02110 [UWR33914.1]; K3759_20035 [UWR35865.1]
CE4 (1): K3759_19700 (PuuE) [UWR35637.1]
CE9 (1): K3759_15770 (NagA) [UWR33375.1]
CE11 (1): K3759_05625 (LpxC) [UWR34572.1]
CBM50 (1): K3759_10420 [UWR32376.1]
CBM50+CBM50 (1): K3759_06110 [UWR34667.1]